N-acetylneuraminate degradation in Armatimonas rosea

Class: Amino-sugar metabolism. Proteins placed by automatic annotation (unreviewed entries).

Sub-pathway: D-fructose 6-phosphate from N-acetylneuraminate
Step 3 of 5: N-acylglucosamine-6-phosphate 2-epimerase (EC 5.1.3.9). Genes: nanE (HNQ39_001028, A0A7W9SMB4)
  an N-acyl-D-glucosamine 6-phosphate = an N-acyl-D-mannosamine 6-phosphate [RHEA:23932]
